Organism: Eucalyptus grandis
Source: MapMan bin assignment (PLAZA 5.0)

Genes assigned to this bin (1):
- LOC104437370 (protein YIPF6 homolog)

MapMan bin: Vesicle trafficking > exocytic trafficking > secretory vesicle trafficking > ECHIDNA-YIP trafficking complex > component YIP4
Identifier: 22.5.3.2.2
Parent bin: Vesicle trafficking > exocytic trafficking > secretory vesicle trafficking > ECHIDNA-YIP trafficking complex
